A KEGG organism pathway
Organism: Rahnella aquatilis CIP 78.65 = ATCC 33071 (Prokaryotes > Bacteria > Enterobacteria > Rahnella)
The steps and any description are KEGG's general ones. This genome's genes are matched to them by orthology.

Reaction sequence 1:
1. Acetyl-CoA + Oxaloacetate <=> Citrate. Citrate + CoA <=> Acetyl-CoA + H2O + Oxaloacetate (R00351, EC 2.3.3.1). Catalysed by citrate synthase: Rahaq2_3185.
2. Citrate <=> cis-Aconitate. Citrate <=> cis-Aconitate + H2O (R01325, EC 4.2.1.3). Catalysed by aconitate hydratase 2 / 2-methylisocitrate dehydratase: Rahaq2_3786; aconitate hydratase A / 2-methylisocitrate dehydratase: Rahaq2_2074.
3. cis-Aconitate <=> Isocitrate. Isocitrate <=> cis-Aconitate + H2O (R01900, EC 4.2.1.3). Catalysed by aconitate hydratase 2 / 2-methylisocitrate dehydratase: Rahaq2_3786; aconitate hydratase A / 2-methylisocitrate dehydratase: Rahaq2_2074.
4. Isocitrate => Glyoxylate. Isocitrate <=> Succinate + Glyoxylate (R00479, EC 4.1.3.1). Catalysed by isocitrate/methylisocitrate lyase: Rahaq2_4218.
5. Acetyl-CoA + Glyoxylate <=> (S)-Malate. (S)-Malate + CoA <=> Acetyl-CoA + H2O + Glyoxylate (R00472, EC 2.3.3.9). Catalysed by malate synthase: Rahaq2_4219.
6. (S)-Malate <=> Oxaloacetate. (S)-Malate + NAD+ <=> Oxaloacetate + NADH + H+ (R00342, EC 1.1.1.37). Catalysed by malate dehydrogenase: Rahaq2_0492.

Further reactions:
2-Phosphoglycolate => Glycolate. 2-Phosphoglycolate + H2O <=> Glycolate + Orthophosphate (R01334, EC 3.1.3.18). Catalysed by phosphoglycolate phosphatase: Rahaq2_0292.
Hydrogen peroxide => Oxygen. 2 Hydrogen peroxide <=> Oxygen + 2 H2O (R00009, EC 1.11.1.6). Catalysed by catalase: Rahaq2_1355, Rahaq2_4283.
Glycine => L-Serine. 5,10-Methylenetetrahydrofolate + Glycine + H2O <=> Tetrahydrofolate + L-Serine (R00945, EC 2.1.2.1). Catalysed by glycine hydroxymethyltransferase: Rahaq2_1097.
Hydroxypyruvate => D-Glycerate. D-Glycerate + NAD+ <=> Hydroxypyruvate + NADH + H+ (R01388, EC 1.1.1.81). Catalysed by glyoxylate/hydroxypyruvate/2-ketogluconate reductase: Rahaq2_0014; glyoxylate/hydroxypyruvate reductase: Rahaq2_1772.
Hydroxypyruvate => D-Glycerate. D-Glycerate + NADP+ <=> Hydroxypyruvate + NADPH + H+ (R01392, EC 1.1.1.79, 1.1.1.81). Catalysed by glyoxylate/hydroxypyruvate/2-ketogluconate reductase: Rahaq2_0014; glyoxylate/hydroxypyruvate reductase: Rahaq2_1772.
Glycine => Ammonia. Glycine + Tetrahydrofolate + NAD+ <=> 5,10-Methylenetetrahydrofolate + Ammonia + CO2 + NADH + H+ (R01221, EC 1.4.1.27). Catalysed by glycine cleavage system P protein (glycine dehydrogenase): Rahaq2_3575; dihydrolipoyl dehydrogenase: Rahaq2_3799; glycine cleavage system T protein (aminomethyltransferase): Rahaq2_3577; glycine cleavage system H protein: Rahaq2_3576.
Glyoxylate => 2-Hydroxy-3-oxopropanoate. 2 Glyoxylate <=> 2-Hydroxy-3-oxopropanoate + CO2 (R00013, EC 4.1.1.47). Catalysed by tartronate-semialdehyde synthase: Rahaq2_0311.
Formate <=> CO2. Formate + NAD+ <=> H+ + CO2 + NADH (R00519, EC 1.17.1.9). Catalysed by formate dehydrogenase major subunit: Rahaq2_5071; formate dehydrogenase iron-sulfur subunit: Rahaq2_0051; formate dehydrogenase subunit gamma: Rahaq2_0052.
Glycolaldehyde <=> Glycolate. Glycolaldehyde + NAD+ + H2O <=> Glycolate + NADH + H+ (R01333, EC 1.2.1.21). Catalysed by lactaldehyde dehydrogenase / glycolaldehyde dehydrogenase: Rahaq2_4743.
Glycolate <=> Glyoxylate. Glycolate + NADP+ <=> Glyoxylate + NADPH + H+ (R00465, EC 1.1.1.79). Catalysed by glyoxylate/hydroxypyruvate/2-ketogluconate reductase: Rahaq2_0014; glyoxylate/hydroxypyruvate reductase: Rahaq2_1772.
L-Glutamate => L-Glutamine. ATP + L-Glutamate + Ammonia <=> ADP + Orthophosphate + L-Glutamine (R00253, EC 6.3.1.2). Catalysed by glutamine synthetase: Rahaq2_4503.
Hydroxypyruvate <=> 2-Hydroxy-3-oxopropanoate (R01394, EC 5.3.1.22). Catalysed by hydroxypyruvate isomerase: Rahaq2_0312.
D-Glycerate <=> 2-Hydroxy-3-oxopropanoate. D-Glycerate + NAD+ <=> 2-Hydroxy-3-oxopropanoate + NADH + H+ (R01745, EC 1.1.1.60). Catalysed by 2-hydroxy-3-oxopropionate reductase: Rahaq2_0313, Rahaq2_0675.
D-Glycerate <=> 2-Hydroxy-3-oxopropanoate. D-Glycerate + NADP+ <=> 2-Hydroxy-3-oxopropanoate + NADPH + H+ (R01747, EC 1.1.1.60). Catalysed by 2-hydroxy-3-oxopropionate reductase: Rahaq2_0313, Rahaq2_0675.
D-Glycerate => 2-Phospho-D-glycerate. D-Glycerate + ATP <=> 2-Phospho-D-glycerate + ADP (R08572, EC 2.7.1.165). Catalysed by glycerate 2-kinase: Rahaq2_0676.
Acetate => Acetyl-CoA. ATP + Acetate + CoA <=> AMP + Diphosphate + Acetyl-CoA (R00235, EC 6.2.1.1). Catalysed by acetyl-CoA synthetase: Rahaq2_0411.
4-Hydroxy-2-oxoglutarate <=> Pyruvate + Glyoxylate (R00470, EC 4.1.3.42). Catalysed by 2-dehydro-3-deoxyphosphogluconate aldolase / (4S)-4-hydroxy-2-oxoglutarate aldolase: Rahaq2_2144.
N-Formylderivatives => Formate. N-Formyl-L-glutamate + H2O <=> Formate + L-Glutamate (R00525, EC 3.5.1.68). Catalysed by N-formylglutamate deformylase: Rahaq2_2259.
N-Formylderivatives => Formate. 10-Formyltetrahydrofolate + H2O <=> Formate + Tetrahydrofolate (R00944, EC 3.5.1.10). Catalysed by formyltetrahydrofolate deformylase: Rahaq2_2025.

Name of this pathway: Glyoxylate and dicarboxylate metabolism - Rahnella aquatilis CIP 78.65 = ATCC 33071
KEGG pathway raq00630
Class: Metabolism > Carbohydrate metabolism

Modules complete in this genome:
Glyoxylate cycle (M00012)
Glycine cleavage system (M00621)
